Pathway: Riboflavin metabolism - Shewanella youngdeokensis
KEGG pathway syou00740
Organism: Shewanella youngdeokensis (Prokaryotes > Bacteria > other Gammaproteobacteria > Shewanella)
Derived from the reference map by orthology, which does not show that the pathway is active here.
Only part of this genome's gene assignments is listed here.
Class: Metabolism > Metabolism of cofactors and vitamins

Riboflavin biosynthesis, plants and bacteria, GTP => riboflavin/FMN/FAD (module M00125, complete in this genome)
1) GTP => 2,5-Diamino-6-(5-phospho-D-ribosylamino)pyrimidin-4(3H)-one. GTP + 4 H2O <=> Formate + 2,5-Diamino-6-(5-phospho-D-ribosylamino)pyrimidin-4(3H)-one + 2 Orthophosphate (R00425, EC 3.5.4.25). Catalysed by GTP cyclohydrolase II: ribA (RGE70_11935); 3,4-dihydroxy 2-butanone 4-phosphate synthase / GTP cyclohydrolase II: ribBA (RGE70_04730).
2) 2,5-Diamino-6-(5-phospho-D-ribosylamino)pyrimidin-4(3H)-one => 5-Amino-6-(5'-phosphoribosylamino)uracil. 2,5-Diamino-6-(5-phospho-D-ribosylamino)pyrimidin-4(3H)-one + H2O <=> 5-Amino-6-(5'-phosphoribosylamino)uracil + Ammonia (R03459, EC 3.5.4.26). Catalysed by diaminohydroxyphosphoribosylaminopyrimidine deaminase / 5-amino-6-(5-phosphoribosylamino)uracil reductase: ribD (RGE70_04720).
3) 5-Amino-6-(5'-phosphoribosylamino)uracil => 5-Amino-6-(5'-phospho-D-ribitylamino)uracil. 5-Amino-6-(5'-phospho-D-ribitylamino)uracil + NADP+ <=> 5-Amino-6-(5'-phosphoribosylamino)uracil + NADPH + H+ (R03458, EC 1.1.1.193). Catalysed by diaminohydroxyphosphoribosylaminopyrimidine deaminase / 5-amino-6-(5-phosphoribosylamino)uracil reductase: ribD.
4) 5-Amino-6-(5'-phospho-D-ribitylamino)uracil => 5-Amino-6-(1-D-ribitylamino)uracil. Reaction R07280.
5) New starting compound: D-Ribulose 5-phosphate => L-3,4-Dihydroxybutan-2-one 4-phosphate. D-Ribulose 5-phosphate <=> L-3,4-Dihydroxybutan-2-one 4-phosphate + Formate (R07281, EC 4.1.99.12). Catalysed by 3,4-dihydroxy 2-butanone 4-phosphate synthase: ribB (RGE70_18240); 3,4-dihydroxy 2-butanone 4-phosphate synthase / GTP cyclohydrolase II: ribBA.
6) 5-Amino-6-(1-D-ribitylamino)uracil + L-3,4-Dihydroxybutan-2-one 4-phosphate => 6,7-Dimethyl-8-(D-ribityl)lumazine. 5-Amino-6-(1-D-ribitylamino)uracil + L-3,4-Dihydroxybutan-2-one 4-phosphate <=> 6,7-Dimethyl-8-(D-ribityl)lumazine + 2 H2O + Orthophosphate (R04457, EC 2.5.1.78). Catalysed by 6,7-dimethyl-8-ribityllumazine synthase: ribE (RGE70_04735).
7) 6,7-Dimethyl-8-(D-ribityl)lumazine => Riboflavin. Reaction R00066.
8) Riboflavin => FMN. Reaction R00549.
9) FMN => FAD. Reaction R00161.

Further reactions
* Riboflavin => Reduced riboflavin. Reduced riboflavin + NADP+ <=> Riboflavin + NADPH + H+ (R05707, EC 1.5.1.41). Catalysed by NAD(P)H-flavin reductase: fre (RGE70_01455).
* FMN => Reduced FMN. Reduced FMN + NAD+ <=> FMN + NADH + H+ (R05705, EC 1.5.1.41). Catalysed by NAD(P)H-flavin reductase: fre.
* Riboflavin => Reduced riboflavin. Reduced riboflavin + NAD+ <=> Riboflavin + NADH + H+ (R09750, EC 1.5.1.41). Catalysed by NAD(P)H-flavin reductase: fre.
* Dimethylallyl diphosphate => Dimethylallyl phosphate. Dimethylallyl diphosphate + H2O <=> Dimethylallyl phosphate + Orthophosphate (R12896, EC 3.6.1.-). Catalysed by ADP-ribose diphosphatase: nudF (RGE70_15100).

Modules complete in this genome
* Riboflavin biosynthesis, plants and bacteria, GTP => riboflavin/FMN/FAD (M00125)
